A KEGG organism pathway
Organism: Polaribacter pectinis (Prokaryotes > Bacteria > Bacteroidota > Polaribacter)
The steps and any description are KEGG's general ones. This genome's genes are matched to them by orthology.
Only part of this genome's gene assignments is listed here.

## Reaction sequence 1
1. Pantothenate => D-4'-Phosphopantothenate. ATP + Pantothenate <=> ADP + D-4'-Phosphopantothenate (R03018, EC 2.7.1.33). Catalysed by type III pantothenate kinase: H9W90_00650.
2. D-4'-Phosphopantothenate => (R)-4'-Phosphopantothenoyl-L-cysteine. CTP + D-4'-Phosphopantothenate + L-Cysteine <=> CMP + Diphosphate + (R)-4'-Phosphopantothenoyl-L-cysteine (R04231, EC 6.3.2.5). Catalysed by phosphopantothenoylcysteine decarboxylase / phosphopantothenate---cysteine ligase: coaBC (H9W90_02700).
3. (R)-4'-Phosphopantothenoyl-L-cysteine => Pantetheine 4'-phosphate. (R)-4'-Phosphopantothenoyl-L-cysteine <=> Pantetheine 4'-phosphate + CO2 (R03269, EC 4.1.1.36). Catalysed by phosphopantothenoylcysteine decarboxylase / phosphopantothenate---cysteine ligase: coaBC.
4. Pantetheine 4'-phosphate <=> Dephospho-CoA. ATP + Pantetheine 4'-phosphate <=> Diphosphate + Dephospho-CoA (R03035, EC 2.7.7.3). Catalysed by pantetheine-phosphate adenylyltransferase: coaD (H9W90_08020).
5. Dephospho-CoA => CoA. ATP + Dephospho-CoA <=> ADP + CoA (R00130, EC 2.7.1.24). Catalysed by dephospho-CoA kinase: H9W90_05830.

## Reaction sequence 2 (genes listed for only part of it)
1. L-Valine <=> 3-Methyl-2-oxobutanoic acid. L-Valine + 2-Oxoglutarate <=> 3-Methyl-2-oxobutanoic acid + L-Glutamate (R01214, EC 2.6.1.42). Catalysed by branched-chain amino acid aminotransferase: H9W90_00400, H9W90_06485.
2. 3-Methyl-2-oxobutanoic acid => 2-Dehydropantoate. 5,10-Methylenetetrahydrofolate + 3-Methyl-2-oxobutanoic acid + H2O <=> Tetrahydrofolate + 2-Dehydropantoate (R01226, EC 2.1.2.11). Catalysed by 3-methyl-2-oxobutanoate hydroxymethyltransferase: panB (H9W90_12750).
3. 2-Dehydropantoate <=> (R)-Pantoate. Reaction R02472.
4. New starting compound: L-Aspartate => beta-Alanine. L-Aspartate <=> beta-Alanine + CO2 (R00489, EC 4.1.1.11). Catalysed by aspartate 1-decarboxylase: H9W90_14185.
5. (R)-Pantoate + beta-Alanine => Pantothenate. ATP + (R)-Pantoate + beta-Alanine <=> AMP + Diphosphate + Pantothenate (R02473, EC 6.3.2.1). Catalysed by pantoate--beta-alanine ligase: H9W90_14190.

## Further reactions
- 3-Aminopropanal => beta-Alanine. 3-Aminopropanal + NAD+ + H2O <=> beta-Alanine + NADH + H+ (R00904, EC 1.2.1.3). Catalysed by aldehyde dehydrogenase (NAD+): H9W90_09280.
- Acyl-carrier protein => Pantetheine 4'-phosphate + Apo-[acyl-carrier protein]. Acyl-carrier protein + H2O <=> Pantetheine 4'-phosphate + Apo-[acyl-carrier protein] (R01623, EC 3.1.4.14). Catalysed by acyl carrier protein phosphodiesterase: H9W90_02515.
- Pyruvate => (S)-2-Acetolactate. (S)-2-Acetolactate + CO2 <=> 2 Pyruvate (R00226, EC 2.2.1.6). Catalysed by acetolactate synthase I/II/III large subunit: H9W90_04315, ilvB (H9W90_13930); acetolactate synthase I/III small subunit: ilvN (H9W90_13935).
- (S)-2-Acetolactate => (R)-2,3-Dihydroxy-3-methylbutanoate. (R)-2,3-Dihydroxy-3-methylbutanoate + NADP+ <=> (S)-2-Acetolactate + NADPH + H+ (R04439, EC 1.1.1.86). Catalysed by ketol-acid reductoisomerase: ilvC (H9W90_13940).
- (R)-2,3-Dihydroxy-3-methylbutanoate => 3-Methyl-2-oxobutanoic acid. (R)-2,3-Dihydroxy-3-methylbutanoate <=> 3-Methyl-2-oxobutanoic acid + H2O (R04441, EC 4.2.1.9). Catalysed by dihydroxy-acid dehydratase: ilvD (H9W90_13925).
- Pantetheine => Pantetheine 4'-phosphate. ATP + Pantetheine <=> ADP + Pantetheine 4'-phosphate (R02971, EC 2.7.1.33). Catalysed by type III pantothenate kinase: H9W90_00650.
- N-((R)-Pantothenoyl)-L-cysteine => (R)-4'-Phosphopantothenoyl-L-cysteine. ATP + N-((R)-Pantothenoyl)-L-cysteine <=> ADP + (R)-4'-Phosphopantothenoyl-L-cysteine (R04391, EC 2.7.1.33). Catalysed by type III pantothenate kinase: H9W90_00650.

Name of this pathway: Pantothenate and CoA biosynthesis - Polaribacter pectinis
KEGG pathway ppec00770
Class: Metabolism > Metabolism of cofactors and vitamins

## Modules complete in this genome
- Valine/isoleucine biosynthesis, pyruvate => valine / 2-oxobutanoate => isoleucine (M00019)
- Coenzyme A biosynthesis, pantothenate => CoA (M00120)
